Path2Models BMID000000140432: Vitamin B6 metabolism
Organism: Geobacillus kaustophilus (strain HTA426)
15 reactions and 9 genes.
The model assigns no subsystems; reactions are grouped by the KEGG pathway of their KEGG reaction, so a group may be only a fragment of its pathway. Arrows are two-way because the pipeline did not curate directions.

reaction | equation | compartment | EC | gene rule | PMID
MNXR4534_i: ATP:pyridoxal 5'-phosphotransferase | H(+) + pyridoxamine 5'-phosphate(1-) + ADP ⇌ ATP + pyridoxaminium(1+) | intracellular | 2.7.1.35 | GK3450 | -
MNXR3064_i: pyridoxamine-5'-phosphate phosphohydrolase | H2O + pyridoxamine 5'-phosphate(1-) ⇌ pyridoxaminium(1+) + phosphate | intracellular | 3.1.3.74 | GK3450 | -
MNXR4539_i: ATP:pyridoxine 5'-phosphotransferase | H(+) + pyridoxine 5'-phosphate(2-) + ADP ⇌ ATP + pyridoxine | intracellular | 2.7.1.-, 2.7.1.35 | GK3450 | -
MNXR4141_i: pyridoxine-5'-phosphate phosphohydrolase | H2O + pyridoxine 5'-phosphate(2-) ⇌ pyridoxine + phosphate | intracellular | 3.1.3.74 | GK3450 | -
MNXR60406_i: R07406 | 2 H(+) + (2S)-2-amino-3-oxo-4-(phosphonatooxy)butanoate ⇌ 3-ammonio-2-oxopropyl phosphate(1-) + CO(2) | intracellular | 1.1.1.262 | - | -
MNXR8716_i: pyridoxine 5'-phosphate synthase | H(+) + 2 H2O + pyridoxine 5'-phosphate(2-) + phosphate ⇌ 3-ammonio-2-oxopropyl phosphate(1-) + 1-deoxy-D-xylulose 5-phosphate(2-) | intracellular | 2.6.99.2 | - | -
MNXR4138_i: Pyridoxine 5-phosphate:oxygen oxidoreductase | dioxygen + pyridoxine 5'-phosphate(2-) ⇌ pyridoxal 5'-phosphate + hydrogen peroxide | intracellular | 1.4.3.5 | - | -
MNXR60414_i: Pyridoxal 5-phosphate synthase | H(+) + pyridoxal 5'-phosphate + 3 H2O + L-glutamate + phosphate ⇌ D-ribulose 5-phosphate(2-) + L-glutamine zwitterion + D-glyceraldehyde 3-phosphate | intracellular | 4.3.3.6 | GK0012 or GK0011 | -
MNXR4538_i: ATP:pyridoxal 5'-phosphotransferase | H(+) + pyridoxal 5'-phosphate + ADP ⇌ ATP + pyridoxal | intracellular | 2.7.1.35 | GK3450 | -
MNXR4543_i: pyridoxal-5'-phosphate phosphohydrolase | pyridoxal + phosphate ⇌ pyridoxal 5'-phosphate + H2O | intracellular | 3.1.3.74 | GK3450 | -
MNXR239_i: O-Phospho-4-hydroxy-L-threonine phospho-lyase (adding water) | H2O + 4-(phosphonooxy)-L-threonine ⇌ 4-hydroxy-L-threonine + phosphate | intracellular | 4.2.3.1 | GK1761 or GK2963 | -
MNXR32039_i: O-Phospho-4-hydroxy-L-threonine:2-oxoglutarate aminotransferase | 2-oxoglutarate + 4-(phosphonooxy)-L-threonine ⇌ (R)-3-hydroxy-2-oxo-4-(phosphonatoooxy)butanoate + L-glutamate | intracellular | 2.6.1.52 | GK0649 or MetaCyc_GJO7_724_MONOMER | -
MNXR4160_i: 4-phospho-D-erythronate:NAD+ 2-oxidoreductase | H(+) + NADH(2-) + (R)-3-hydroxy-2-oxo-4-(phosphonatoooxy)butanoate ⇌ 4-O-phosphonato-D-erythronate(3-) + NAD(+) | intracellular | 1.1.1.290 | MetaCyc_GJO7_2342_MONOMER | -
MNXR1822_i: D-erythrose 4-phosphate:NAD+ oxidoreductase | H2O + D-erythrose 4-phosphate(2-) + NAD(+) ⇌ 2 H(+) + NADH(2-) + 4-O-phosphonato-D-erythronate(3-) | intracellular | 1.2.1.72 | MetaCyc_GJO7_2821_MONOMER | -
MNXR56517_i: NAD-dependent threonine 4-phosphate dehydrogenase | 2 H(+) + NADH(2-) + (2S)-2-amino-3-oxo-4-(phosphonatooxy)butanoate ⇌ 4-(phosphonooxy)-L-threonine + NAD(+) | intracellular | 1.1.1.262 | - | -